Organism: Oryza punctata
Source: PlantRegMap (part 4 of 6)
Method: promoter scan with the factor's binding motif, no further support

Genes with the motif in their promoter, continued:
OPUNC01G09100, OPUNC06G22930, OPUNC05G20000, OPUNC08G11830, OPUNC03G31610, OPUNC08G03070, OPUNC09G10040, OPUNC03G29180, OPUNC07G07300, OPUNC10G16910, OPUNC06G12440, OPUNC11G14010, OPUNC04G00190, OPUNC08G05120, OPUNC10G02280, OPUNC02G10750, OPUNC04G18290, OPUNC01G27420, OPUNC03G22190, OPUNC10G02640, OPUNC02G17750, OPUNC02G25260, OPUNC03G00720, OPUNC02G29150, OPUNC03G03290,
OPUNC02G23650, OPUNC01G37700, OPUNC05G14960, OPUNC07G25860, OPUNC06G10280, OPUNC02G34410, OPUNC12G10480, OPUNC03G08040, OPUNC05G05120, OPUNC02G12780, OPUNC11G12570, OPUNC12G07470, OPUNC11G18460, OPUNC06G17240, EPlOPUG00000003236, OPUNC01G30960, OPUNC03G36090, OPUNC08G20380, OPUNC10G07590, OPUNC01G06260, OPUNC10G10200, OPUNC03G36220, OPUNC12G13200, OPUNC06G17540, OPUNC06G07050,
OPUNC11G13470, OPUNC03G19490, OPUNC09G08550, OPUNC03G08220, OPUNC02G20960, OPUNC03G03230, OPUNC03G10520, OPUNC03G36810, OPUNC04G18260, OPUNC11G12750, OPUNC05G13640, OPUNC01G20270, OPUNC07G09010, OPUNC04G20080, OPUNC07G00690, OPUNC05G17350, OPUNC03G13310, EPlOPUG00000003291, OPUNC09G07230, OPUNC10G12890, OPUNC01G06870, OPUNC04G17670, EPlOPUG00000001890, OPUNC02G10040, OPUNC04G10090,
OPUNC09G14340, OPUNC07G24210, OPUNC02G07040, OPUNC11G14620, OPUNC01G25060, OPUNC05G24720, OPUNC03G32520, OPUNC05G01190, OPUNC07G17640, OPUNC01G42490, OPUNC03G02120, EPlOPUG00000003297, OPUNC03G09380, OPUNC09G08910, OPUNC04G27030, OPUNC08G18190, OPUNC03G35480, OPUNC06G01050, OPUNC07G16810, OPUNC01G39350, EPlOPUG00000001642, OPUNC03G08390, OPUNC02G35420, OPUNC02G30290, OPUNC01G05880,
OPUNC09G05610, OPUNC03G23040, OPUNC11G06650, OPUNC06G07840, OPUNC04G13830, OPUNC12G11930, EPlOPUG00000003744, OPUNC06G22130, OPUNC12G16000, OPUNC04G14250, OPUNC03G18230, OPUNC01G10020, OPUNC02G29690, EPlOPUG00000001317, OPUNC09G10430, OPUNC07G19870, EPlOPUG00000002073, OPUNC01G01940, OPUNC10G14340, OPUNC03G02650, OPUNC09G11760, OPUNC07G05030, EPlOPUG00000000639, OPUNC02G19770, OPUNC01G10830,
OPUNC01G19470, OPUNC07G14010, OPUNC08G07720, OPUNC02G19090, OPUNC01G11100, OPUNC05G10030, OPUNC03G21320, OPUNC01G42210, OPUNC06G02220, OPUNC05G10000, OPUNC11G01920, OPUNC03G29460, OPUNC08G11800, EPlOPUG00000004109, OPUNC12G01070, OPUNC08G13390, OPUNC09G01760, OPUNC01G16580, OPUNC05G25320, OPUNC03G02440, OPUNC11G17780, OPUNC07G06860, EPlOPUG00000000035, OPUNC12G15470, OPUNC04G18000,
OPUNC06G21310, OPUNC01G20010, OPUNC02G25680, OPUNC02G28310, OPUNC06G04120, OPUNC07G18170, OPUNC05G22840, OPUNC12G13870, OPUNC04G11330, OPUNC08G18580, OPUNC03G24590, OPUNC01G14880, OPUNC12G00830, OPUNC02G01930, TOP6A, OPUNC05G14390, OPUNC02G24220, OPUNC06G20630, OPUNC09G12870, OPUNC02G14130, OPUNC08G00030, OPUNC03G28930, OPUNC01G33770, OPUNC01G39090, OPUNC01G00220,
OPUNC05G22930, OPUNC07G21990, OPUNC02G23380, OPUNC09G07070, OPUNC04G25690, OPUNC05G25490, OPUNC01G25960, OPUNC09G11700, OPUNC03G22490, OPUNC06G22780, OPUNC10G11020, OPUNC04G14210, OPUNC08G21340, OPUNC12G16320, OPUNC11G02190, OPUNC09G17700, OPUNC09G02050, OPUNC03G01740, OPUNC03G12550, OPUNC05G00640, OPUNC05G07900, EPlOPUG00000002505, OPUNC08G20690, OPUNC05G11500, EPlOPUG00000003577,
OPUNC08G09850, OPUNC06G18010, OPUNC04G05670, OPUNC03G31180, OPUNC03G26270, OPUNC11G00220, OPUNC02G16250, OPUNC01G38540, OPUNC03G00780, OPUNC07G25220, OPUNC02G35670, OPUNC01G32010, OPUNC11G16400, EPlOPUG00000000840, OPUNC03G06100, OPUNC07G21090, OPUNC06G04740, OPUNC03G14220, OPUNC04G13120, OPUNC07G13940, OPUNC09G18500, OPUNC08G08120, OPUNC04G05170, OPUNC05G23700, EPlOPUG00000001485,
OPUNC07G17430, OPUNC06G11340, OPUNC08G09810, OPUNC10G16020, OPUNC10G12810, OPUNC05G24580, OPUNC03G20990, OPUNC03G14540, OPUNC05G17340, OPUNC10G07610, OPUNC02G06430, OPUNC02G34970, EPlOPUG00000001976, OPUNC06G02580, OPUNC01G17890, OPUNC03G30010, PU11, OPUNC08G03310, OPUNC03G35080, OPUNC03G19600, EPlOPUG00000000289, OPUNC11G05700, OPUNC01G30550, OPUNC01G10430, OPUNC05G09700,
OPUNC03G13340, OPUNC05G09460, OPUNC12G08290, OPUNC05G25240, OPUNC11G03340, OPUNC08G18550, OPUNC02G17570, OPUNC01G17230, OPUNC03G18590, OPUNC01G40330, OPUNC02G21450, OPUNC03G25500, EPlOPUG00000000110, OPUNC05G01740, OPUNC09G15980, OPUNC03G11130, OPUNC03G11930, OPUNC06G07710, OPUNC01G13010, OPUNC09G12960, OPUNC08G18950, OPUNC07G22480, EPlOPUG00000002002, OPUNC06G17970, OPUNC04G02780,
OPUNC01G23040, OPUNC02G22660, OPUNC06G05120, EPlOPUG00000002663, OPUNC02G15350, OPUNC08G10450, OPUNC07G01940, OPUNC09G09340, OPUNC03G27870, OPUNC07G16850, OPUNC11G10270, OPUNC04G18190, OPUNC05G12060, OPUNC01G08840, OPUNC01G12870, OPUNC08G16610, OPUNC03G34630, OPUNC05G14980, OPUNC04G08940, OPUNC03G12610, OPUNC01G30600, OPUNC02G04840, OPUNC12G13580, OPUNC07G04140, OPUNC07G25750,
OPUNC08G04800, EPlOPUG00000000191, OPUNC02G02020, OPUNC01G14200, OPUNC03G31280, EPlOPUG00000000948, OPUNC10G07810, OPUNC03G38960, OPUNC08G18860, OPUNC02G30400, OPUNC02G18460, OPUNC11G02720, OPUNC06G10480, OPUNC04G15770, OPUNC06G05140, OPUNC05G14830, OPUNC01G04190, OPUNC03G08400, OPUNC05G19750, OPUNC07G09750, OPUNC07G08670, OPUNC01G06270, OPUNC04G08180, OPUNC11G08070, OPUNC08G15700,
OPUNC07G04200, OPUNC02G27630, OPUNC12G10430, OPUNC01G37300, OPUNC03G24400, OPUNC09G08420, OPUNC01G39850, OPUNC03G16050, OPUNC01G21240, OPUNC01G06710, OPUNC07G13430, OPUNC02G07400, OPUNC04G14040, OPUNC05G18410, OPUNC07G12440, OPUNC11G16030, OPUNC02G08830, OPUNC03G08340, OPUNC04G26370, OPUNC01G42090, OPUNC07G25130, OPUNC09G12700, OPUNC02G19670, OPUNC01G17950, OPUNC07G02070,
OPUNC06G25700, OPUNC12G04890, OPUNC12G15940, OPUNC12G14710, OPUNC12G18550, OPUNC08G00310, OPUNC11G01070, OPUNC01G17560, OPUNC04G23460, OPUNC07G03140, OPUNC09G06520, OPUNC03G17110, OPUNC03G09580, OPUNC04G18850, OPUNC02G14000, OPUNC01G20020, OPUNC09G06200, OPUNC11G03480, OPUNC03G31590, OPUNC05G09360, OPUNC01G06620, MLO, OPUNC04G05530, OPUNC01G00500, OPUNC08G00360,
OPUNC12G01760, OPUNC04G25630, OPUNC06G06800, OPUNC10G11080, OPUNC09G08390, OPUNC07G24930, OPUNC08G07070, OPUNC04G11620, OPUNC07G01250, OPUNC04G14060, OPUNC01G34590, OPUNC05G09280, OPUNC05G06210, OPUNC11G10450, OPUNC02G09680, OPUNC03G00470, EPlOPUG00000003273, OPUNC11G13740, OPUNC03G23440, EPlOPUG00000000819, OPUNC04G27840, EPlOPUG00000003941, OPUNC01G34230, OPUNC04G05430, OPUNC03G01280,
OPUNC03G31670, OPUNC03G02270, OPUNC07G17740, OPUNC02G18390, OPUNC12G16300, OPUNC08G08520, OPUNC05G17360, OPUNC01G10490, OPUNC04G10030, OPUNC08G00690, OPUNC05G00860, OPUNC04G21300, OPUNC02G15430, OPUNC03G32770, OPUNC07G12020, OPUNC06G13320, OPUNC02G03080, OPUNC12G06160, OPUNC05G20030, OPUNC01G33800, OPUNC06G15800, OPUNC01G24370, OPUNC03G15500, OPUNC01G00380, OPUNC06G10370,
OPUNC05G16380, OPUNC03G30290, OPUNC11G10840, OPUNC07G11100, OPUNC06G15640, OPUNC11G19930, OPUNC01G31220, OPUNC06G04260, OPUNC01G07920, OPUNC01G25570, OPUNC01G26290, EPlOPUG00000002680, OPUNC04G15160, OPUNC02G00920, OPUNC09G07510, OPUNC06G05310, OPUNC01G18880, OPUNC11G16370, OPUNC05G25050, OPUNC08G21900, OPUNC02G32510, OPUNC03G01000, OPUNC07G24500, OPUNC11G15970, OPUNC04G16890,
OPUNC08G13320, OPUNC12G09650, OPUNC04G01390, OPUNC08G14990, OPUNC11G10570, OPUNC01G08900, EPlOPUG00000001394, OPUNC04G19090, OPUNC08G16500, OPUNC11G00160, OPUNC11G14830, OPUNC07G12900, OPUNC01G12350, OPUNC03G08080, OPUNC08G19500, OPUNC10G11000, OPUNC08G11040, OPUNC04G07930, OPUNC10G12030, OPUNC06G15230, OPUNC08G08000, OPUNC08G07020, OP_Ba0089L24.30, OPUNC11G15140, OPUNC04G18340,
OPUNC07G22850, OPUNC09G12570, OPUNC01G20000, OPUNC09G14920, OPUNC01G06700, OPUNC09G13250, OPUNC03G15590, OPUNC06G07100, EPlOPUG00000000467, OPUNC03G37360, EPlOPUG00000004138, OPUNC12G11540, OPUNC11G05670, OPUNC02G29060, OPUNC09G13580, OPUNC08G18200, OPUNC01G09520, OPUNC01G27310, EPlOPUG00000000385, OPUNC02G28700, OPUNC03G04210, OPUNC07G05040, OPUNC04G20820, OPUNC09G07930, OPUNC11G00380,
OPUNC03G37940, OPUNC05G00880, OPUNC08G13300, OPUNC06G13090, OPUNC04G24780, OPUNC11G02050, OPUNC12G06130, OPUNC01G35060, OPUNC06G00620, OPUNC01G11050, OPUNC08G18450, OPUNC09G12990, OPUNC12G02330, OPUNC10G01400, OPUNC02G33590, OPUNC04G25820, OPUNC08G16070, OPUNC02G10940, OPUNC02G02960, OPUNC09G01230, OPUNC02G11590, EPlOPUG00000004618, OPUNC05G13960, OPUNC01G42340, OPUNC04G14940,
OPUNC07G05110, EPlOPUG00000002398, OPUNC03G36260, OPUNC10G02170, OPUNC04G18100, OPUNC06G07960, OPUNC09G04820, OPUNC02G16240, OPUNC02G06220, OPUNC12G07120, OPUNC04G19140, OPUNC09G15370, OPUNC10G10850, OPUNC04G03630, OPUNC02G06210, OPUNC02G29510, OPUNC04G00890, OPUNC03G01490, OPUNC03G31370, OPUNC05G18910, OPUNC02G24420, OPUNC07G07500, EPlOPUG00000002132, OPUNC06G13670, OPUNC05G22960,
OPUNC02G14770, OPUNC03G10380, OPUNC05G03150, OPUNC05G23600, EPlOPUG00000001337, OPUNC07G21550, OPUNC08G14330, OPUNC01G34750, OPUNC01G11620, OPUNC08G14800, OPUNC07G19760, OPUNC02G19760, OPUNC06G05970, OPUNC05G20150, OPUNC10G03840, OPUNC01G34040, OPUNC03G26190, OPUNC11G06420, OPUNC12G13980, OPUNC04G01070, OPUNC06G05760, OPUNC07G15900, EPlOPUG00000003282, OPUNC11G14160, OPUNC10G15260,
OPUNC03G00090, OPUNC12G18600, OPUNC02G33440, OPUNC09G01750, OPUNC10G10010, OPUNC12G06810, OPUNC06G06090, OPUNC10G09810, OPUNC09G13980, OPUNC12G11520, OPUNC06G24910, EPlOPUG00000001960, OPUNC10G10520, OPUNC02G02850, OPUNC03G00130, OPUNC10G15210, OPUNC10G17460, OPUNC05G06740, EPlOPUG00000004764, OPUNC05G00220, OPUNC02G23210, OPUNC10G09850, OPUNC03G16060, OPUNC05G03030, OPUNC04G06530,
OPUNC02G18180, OPUNC01G27570, OPUNC08G04220, OPUNC01G30280, OPUNC03G33060, OPUNC10G17780, OPUNC03G01310, OPUNC12G15020, OPUNC03G37370, OPUNC06G20150, OPUNC04G00330, OPUNC07G19770, OPUNC07G05020, OPUNC10G11030, OPUNC06G05300, OPUNC05G12260, OPUNC02G23980, OPUNC01G21450, OPUNC04G14570, OPUNC06G00200, OPUNC10G07400, OPUNC03G34640, OPUNC02G34460, OPUNC05G24390, OPUNC07G08320,
OPUNC05G00230, OPUNC06G21110, OPUNC12G01310, OPUNC04G23260, OPUNC02G05330, OPUNC05G10530, OPUNC08G10400, OPUNC01G13550, OPUNC04G09510, OPUNC04G10280, OPUNC06G07740, OPUNC05G02870, OPUNC11G15440, OPUNC03G27280, OPUNC04G19400, OPUNC03G37530, OPUNC06G20650, OPUNC07G03940, OPUNC05G08130, OPUNC09G12280, OPUNC05G25130, OPUNC01G08100, OPUNC03G34440, OPUNC06G05380, OPUNC03G14440,
EPlOPUG00000002225, OPUNC07G19300, OPUNC11G17280, OPUNC05G11730, OPUNC01G27810, OPUNC09G15630, OPUNC11G19040, OPUNC05G04120, OPUNC01G11190, OPUNC07G23300, OPUNC01G41180, OPUNC05G06550, OPUNC02G01190, OPUNC08G06810, OPUNC08G03610, OPUNC05G18870, OPUNC05G00700, EPlOPUG00000002166, OPUNC05G16260, OPUNC05G10480, OPUNC02G27230, OPUNC03G18800, OPUNC05G09130, OPUNC01G00130, OPUNC04G14650,
OPUNC07G20570, EPlOPUG00000003044, OPUNC05G22310, EPlOPUG00000000663, OPUNC09G12770, OPUNC09G06130, OPUNC03G27510, OPUNC03G35260, OPUNC04G06310, EPlOPUG00000002219, OPUNC07G08610, OPUNC11G15150, OPUNC02G02660, EPlOPUG00000001418, OPUNC03G07180, OPUNC01G03990, OPUNC09G06890, EPlOPUG00000003060, OPUNC12G11060, OPUNC01G12540, OPUNC01G15360, OPUNC08G10500, OPUNC03G12510, OPUNC11G16720, EPlOPUG00000003129,
OPUNC02G06170, OPUNC03G14030, OPUNC05G01430, OPUNC04G10220, OPUNC01G35300, OPUNC11G18980, OPUNC04G14050, OPUNC06G12550, OPUNC06G14160, EPlOPUG00000000033, OPUNC04G26550, OPUNC01G15730, OPUNC02G05590, OPUNC03G15860, OPUNC02G04280, OPUNC04G17940, OPUNC11G08100, OPUNC09G14850, OPUNC02G06520, EPlOPUG00000002910, OPUNC04G19010, OPUNC08G09950, OPUNC12G03370, OPUNC11G19030, OPUNC11G00200,
OPUNC12G04380, OPUNC03G28630, OPUNC05G00390, OPUNC01G24250, OPUNC12G01850, OPUNC05G15050, OPUNC07G07520, OPUNC06G15160, OPUNC07G18010, OPUNC07G12100, OPUNC04G23070, OPUNC06G25880, OPUNC01G06230, OPUNC08G19980, OPUNC07G10910, OPUNC07G15400, EPlOPUG00000004047, OPUNC05G10900, OPUNC02G09430, OPUNC03G16480, OPUNC03G31770, OPUNC07G24950, OPUNC09G02470, OPUNC01G12930, OPUNC07G06210,
OPUNC05G25020, OPUNC04G19020, OPUNC02G14790, OPUNC02G29270, OPUNC01G33530, OPUNC05G20140, OPUNC08G04180, OPUNC02G21580, OPUNC05G23340, OPUNC03G35670, OPUNC08G04630, EPlOPUG00000001947, OPUNC04G06910, OPUNC12G11140, OPUNC12G07360, OPUNC02G34200, OPUNC10G03000, OPUNC08G21830, OPUNC04G27980, OPUNC11G02080, OPUNC01G05340, OPUNC01G02500, OPUNC02G10730, OPUNC05G04470, OPUNC01G36230,
OPUNC07G18920, OPUNC03G05810, OPUNC01G22720, OPUNC01G28950, OPUNC08G19920, OPUNC12G13160, OPUNC04G21640, OPUNC05G05700, OPUNC02G28040, OPUNC12G06260, OPUNC02G16330, OPUNC05G23670, OPUNC01G02050, OPUNC06G19980, OPUNC09G08330, EPlOPUG00000003130, OPUNC03G02170, EPlOPUG00000000856, OPUNC10G04060, OPUNC06G19270, OPUNC12G03720, OPUNC03G33700, OPUNC05G17330, OPUNC01G17120, EPlOPUG00000004338,
OPUNC05G18330, EPlOPUG00000004006, OPUNC01G42830, OPUNC02G10910, OPUNC02G28590, EPlOPUG00000004377, OPUNC02G23180, OPUNC01G15580, OPUNC04G11440, OPUNC02G14730, OPUNC12G15140, OPUNC04G17340, OPUNC01G04320, orp1, OPUNC08G01200, OPUNC10G09960, OPUNC07G01620, OPUNC08G03750, OPUNC03G25520, OPUNC06G21950, OPUNC01G31040, OPUNC07G18250, OPUNC07G04330, OPUNC06G08030, OPUNC04G16390,
OPUNC02G31460, OPUNC09G14300, OPUNC12G02720, OPUNC01G03750, OPUNC11G04590, EPlOPUG00000004486, OPUNC04G24620, OPUNC12G00340, OPUNC12G16480, OPUNC07G08240, OPUNC12G04070, OPUNC03G13560, OPUNC04G19770, OPUNC01G12160, OPUNC03G34270, OPUNC01G21900, OPUNC02G34520, OPUNC03G13920, OPUNC03G35470, OPUNC01G05040, OPUNC02G00670, OPUNC08G19040, OPUNC02G09900, OPUNC04G11350, OPUNC09G13350,
OPUNC02G18380, EPlOPUG00000000264, OPUNC03G26810, OPUNC09G03270, OPUNC12G09120, OPUNC11G19280, OPUNC03G18700, OPUNC11G09240, OPUNC01G23870, OPUNC07G03680, OPUNC05G19310, OPUNC03G03260, OPUNC03G38620, OPUNC03G21210, OPUNC05G07550, OPUNC08G14720, OPUNC03G17670, OPUNC02G20400, OPUNC01G41210, EPlOPUG00000000152, OPUNC01G37410, OPUNC09G07820, OPUNC01G05200, OPUNC02G01780, OPUNC12G00010,
OPUNC12G15460, OPUNC04G21920, OPUNC01G31610, OPUNC09G03240, OPUNC04G27670, OPUNC09G06310, OPUNC05G14520, OPUNC01G09190, OPUNC04G15950, OPUNC01G15080, OPUNC05G20180, OPUNC06G23980, OPUNC07G04960, OPUNC10G16070, OPUNC07G23840, OPUNC01G07790, OPUNC05G16970, EPlOPUG00000002242, OPUNC11G01190, OPUNC03G34290, OPUNC01G27080, OPUNC05G25430, OPUNC01G04280, OPUNC02G27940, OPUNC12G16870,
OPUNC06G04210, OPUNC03G26560, OPUNC09G04590, OPUNC02G12130, OPUNC05G03120, OPUNC01G05370, OPUNC06G03380, OPUNC07G14790, OPUNC03G09490, LSM8, OPUNC02G14860, OPUNC03G10010, OPUNC03G38340, OPUNC06G10510, OPUNC01G15040, OPUNC01G10230, OPUNC05G00830, OPUNC07G06770, OPUNC07G11830, OPUNC02G15320, OPUNC03G09010, OPUNC04G17870, OPUNC11G14550, OPUNC08G02110, OPUNC01G44740,
OPUNC11G00740, OPUNC11G04610, OPUNC06G06340, EPlOPUG00000002075, OPUNC01G18150, OPUNC06G11770, OPUNC05G11210, OPUNC09G17620, OPUNC10G00750, OPUNC07G01010, OPUNC11G04620, OPUNC05G10010, OPUNC02G33300, OPUNC03G36270, OPUNC12G06280, OPUNC01G10250, OPUNC06G04570, OPUNC04G04310, OPUNC10G14080, OPUNC07G04720, OPUNC10G17440, OPUNC02G35180, OPUNC06G08170, OPUNC05G13890, OPUNC04G24890,
OPUNC06G20380, OPUNC05G02060, OPUNC08G14250, OPUNC10G04510, OPUNC07G22040, OPUNC09G02100, OPUNC02G31200, OPUNC03G27000, OPUNC03G34930, OPUNC07G17390, OPUNC10G16400, OPUNC01G17340, OPUNC12G00960, OPUNC06G02770, OPUNC04G06160, OPUNC01G23110, OPUNC03G31130, EPlOPUG00000001389, OPUNC04G12180, OPUNC03G01790, OPUNC01G33470, OPUNC12G14690, OPUNC02G22630, OPUNC01G37470, OPUNC08G08790,
EPlOPUG00000004882, OPUNC04G02380, OPUNC08G12780, OPUNC08G15450, OPUNC07G20330, OPUNC08G12990, OPUNC08G05270, OPUNC11G01610, EPlOPUG00000003919, OPUNC01G10170, OPUNC03G36840, OPUNC01G04440, EPlOPUG00000000358, OPUNC02G23070, OPUNC03G09930, EPlOPUG00000000651, OPUNC05G05440, OPUNC01G25350, OPUNC01G34110, OPUNC02G31560, OPUNC03G14570, OPUNC12G05260, OPUNC02G01040, OPUNC04G27570, OPUNC03G33370,
OPUNC05G13400, OPUNC11G01300, OPUNC11G07210, OPUNC05G17410, OPUNC02G21610, OPUNC10G07700, OPUNC03G31790, OPUNC01G34740, OPUNC07G24000, OPUNC04G06110, OPUNC08G09770, OPUNC09G11580, OPUNC02G20220, OPUNC09G06690, OPUNC04G24080, OPUNC09G09990, OPUNC03G10860, OPUNC02G23940, OPUNC02G25880, OPUNC03G36200, OPUNC03G11140, OPUNC05G08930, OPUNC03G27180, OPUNC05G23470, OPUNC01G23310,
OPUNC12G06880, OPUNC07G00590, OPUNC12G07220, OPUNC01G29290, OPUNC07G22590, OPUNC04G17840, EPlOPUG00000000915, OPUNC02G09210, OPUNC01G38010, OPUNC04G21010, OPUNC01G26550, OPUNC03G15270, OPUNC03G12060, OPUNC09G05880, OPUNC04G03390, OPUNC04G05240, OPUNC01G35470, OPUNC10G16390, OPUNC04G12480, EPlOPUG00000000558, OPUNC07G02400, OPUNC04G21120, OPUNC05G17150, OPUNC06G24610, OPUNC05G09430,
OPUNC03G05320, OPUNC09G13690, OPUNC11G15450, OPUNC08G15640, OPUNC12G08110, OPUNC05G08610, OPUNC02G33230, OPUNC06G08040, OPUNC04G03090, OPUNC05G15080, OPUNC01G07430, OPUNC02G31160, OPUNC09G09150, OPUNC03G34010, OPUNC05G05340, OPUNC10G17610, OPUNC05G20510, OPUNC01G17540, OPUNC01G14380, OPUNC07G04210, OPUNC06G03100, OPUNC03G13980, OPUNC08G10320, OPUNC03G21580, OPUNC03G22830,
OPUNC06G09540, OPUNC03G19990, OPUNC04G08960, OPUNC07G00050, OPUNC06G15300, OPUNC01G21200, OPUNC05G21410, OPUNC01G41280, OPUNC01G05390, OPUNC01G04350, OPUNC01G28990, OPUNC12G14860, OPUNC05G13660, OPUNC03G15000, OPUNC01G08700, OPUNC10G06510, OPUNC05G07870, OPUNC01G04080, OPUNC01G41170, OPUNC04G21540, OPUNC10G09380, OPUNC01G29740, OPUNC01G24850, OPUNC01G21070, OPUNC03G36460,
OPUNC09G03390, OPUNC12G06400, OPUNC08G11400, OPUNC02G19330, OPUNC05G07180, EPlOPUG00000003248, OPUNC04G24880, OPUNC04G10420, OPUNC02G17850, OPUNC02G30240, OPUNC04G26600, OPUNC02G18750, OPUNC07G06330, OPUNC07G16830, OPUNC01G09770, EPlOPUG00000001075, OPUNC10G06280, OPUNC08G13490, OPUNC04G18200, OPUNC10G01780, OPUNC05G17370, OPUNC06G12920, OPUNC06G00350, OPUNC09G00640, OPUNC07G15180,
OPUNC03G04010, OPUNC10G17810, OPUNC02G00700, OPUNC03G07920, OPUNC03G16610, OPUNC01G07630, EPlOPUG00000000992, OPUNC10G11210, OPUNC04G11910, OPUNC04G21630, OPUNC06G22000, OPUNC02G03670, OPUNC11G10980, OPUNC02G11890, OPUNC06G19160, OPUNC06G06960, OPUNC03G36890, OPUNC10G13460, OPUNC03G27850, OPUNC02G19810, OPUNC02G08080, OPUNC06G23580, EPlOPUG00000000895, OPUNC03G29840, OPUNC04G09270,
OPUNC06G24970, OPUNC03G09830, OPUNC06G19760, OPUNC02G20650, OPUNC12G04270, OPUNC03G22940, OPUNC02G17510, OPUNC10G07240, OPUNC02G08440, OPUNC06G07750, EPlOPUG00000000540, OPUNC01G19070, OPUNC04G22910, OPUNC03G25220, OPUNC07G11720, OPUNC01G30190, OPUNC11G05570, OPUNC06G01160, OPUNC03G12100, EPlOPUG00000001962, OPUNC03G28490, OPUNC08G01190, OPUNC06G06790, OPUNC06G25660, EPlOPUG00000004405,
OPUNC01G33570, OPUNC01G26220, OPUNC07G25270, OPUNC01G16240, OPUNC01G30480, OPUNC01G11000, OPUNC04G28400, OPUNC02G11560, OPUNC07G22050, OPUNC07G10750, OPUNC03G10830, OPUNC04G05540, OPUNC11G12680, OPUNC07G21240, OPUNC01G33630, OPUNC11G06140, EPlOPUG00000003779, OPUNC01G06150, OPUNC02G35560, EPlOPUG00000000858, OPUNC07G10100, EPlOPUG00000004627, OPUNC08G13890, OPUNC09G13710, OPUNC04G15750,
OPUNC02G27510, OPUNC01G10880, OPUNC05G20630, OPUNC04G22860, OPUNC12G00470, OPUNC03G02630, OPUNC05G18940, OPUNC07G02680, OPUNC05G14880, OPUNC01G28800, OPUNC01G31080, OPUNC09G10540, OPUNC02G27770, OPUNC03G09160, OPUNC02G17420, OPUNC05G00210, EPlOPUG00000000854, OPUNC09G17590, OPUNC07G18820, OPUNC06G12370, EPlOPUG00000004604, OPUNC06G02800, OPUNC12G00930, OPUNC03G11800, OPUNC06G25260,
OPUNC06G15070, OPUNC11G05450, OPUNC09G09780, OPUNC10G00030, OPUNC05G16860, EPlOPUG00000002288, OPUNC04G27280, OPUNC06G16230, OPUNC03G32300, OPUNC03G31040, OPUNC02G15040, OPUNC02G22290, OPUNC04G00560, OPUNC10G14550, OPUNC07G18460, OPUNC12G17070, OPUNC11G11960, OPUNC04G07330, OPUNC08G07790, OPUNC03G31070, EPlOPUG00000000086, OPUNC08G06840, OPUNC11G01410, EPlOPUG00000000807, OPUNC02G11880,
OPUNC03G10470, OPUNC04G14990, OPUNC10G02700, OPUNC11G19890, OPUNC03G25910, OPUNC01G21290, OPUNC04G14100, OPUNC08G11210, OPUNC09G10170, OPUNC02G12150, OPUNC12G13180, OPUNC06G24190, OPUNC03G23350, OPUNC11G08250, OPUNC02G04560, OPUNC01G09220, OPUNC08G19170, OPUNC04G26870, OPUNC01G05620, OPUNC04G02980, OPUNC02G14490, OPUNC07G10210, OPUNC02G06710, OPUNC03G08620, OPUNC07G14360,
OPUNC07G04230, OPUNC05G16760, OPUNC03G10400, OPUNC10G18160, OPUNC02G20070, OPUNC08G19140, OPUNC02G02680, OPUNC01G40070, OPUNC02G10920, OPUNC03G34900, EPlOPUG00000004613, OPUNC03G26790, OPUNC06G19970, OPUNC04G27160, OPUNC01G26280, OP_Ba0089L24.63, OPUNC12G14640, OPUNC02G05440, OPUNC01G37060, OPUNC11G08490, OPUNC06G15610, OPUNC12G17180, OPUNC07G03210, OPUNC06G06250, OPUNC03G26330,
OPUNC02G33070, OPUNC05G16090, OPUNC05G09100, OPUNC04G13930, OPUNC02G26340, OPUNC06G16160, OPUNC08G16850, OPUNC11G13940, OPUNC10G13990, OPUNC01G36140, OPUNC08G17150, OPUNC02G04130, OPUNC07G06430, OPUNC08G03560, OPUNC02G31310, OPUNC11G10550, OPUNC04G02510, OPUNC05G20410, OPUNC02G23950, OPUNC02G14680, EPlOPUG00000002233, OPUNC01G14300, OPUNC12G18000, EPlOPUG00000003778, OPUNC03G01430,
OPUNC04G21490, OPUNC01G27690, OPUNC03G11340, OPUNC12G15800, OPUNC05G02660, OPUNC01G44600, OPUNC05G24610, OPUNC09G15210, OPUNC01G04990, OPUNC12G17260, OPUNC07G12590, OPUNC12G11250, OPUNC03G15850, OPUNC10G12690, OPUNC01G24800, OPUNC02G10530, OPUNC09G04730, OPUNC09G01140, OPUNC09G00180, OPUNC05G10080, OPUNC05G08360, OPUNC05G07880, OPUNC07G06590, OPUNC12G09320, OPUNC09G06250,
OPUNC01G05800, OPUNC12G02670, OPUNC11G05880, OPUNC12G03610, OPUNC07G07290, OPUNC01G00980, OPUNC07G04450, OPUNC05G01030, OPUNC10G16540, OPUNC03G16140, EPlOPUG00000002927, OPUNC04G07110, OPUNC04G13320, OPUNC06G08980, OPUNC11G07690, OPUNC03G17450, OPUNC11G05620, OPUNC02G31500, OPUNC04G09040, OPUNC09G01650, OPUNC12G04500, EPlOPUG00000004534, OPUNC03G31640, OPUNC05G00960, OPUNC11G04530,
OPUNC07G10050, OPUNC02G29650, OPUNC04G19560, OPUNC08G18010, OPUNC06G14070, OPUNC08G11330, OPUNC03G01020, OPUNC01G10470, OPUNC07G12960, OPUNC12G07460, OPUNC02G06460, EPlOPUG00000003855, OPUNC07G25850, OPUNC04G08150, OPUNC03G20770, OPUNC02G35590, OPUNC01G17990, OPUNC01G01600, OPUNC08G16980, OPUNC02G21080, EPlOPUG00000003096, EPlOPUG00000000931, OPUNC01G11200, OPUNC08G15760, OPUNC07G14970,
OPUNC07G03330, OPUNC10G11530, OPUNC02G14370, OPUNC06G04460, OPUNC10G09950, OPUNC06G24020, OPUNC03G29170, OPUNC11G09520, OPUNC04G23580, OPUNC03G33410, OPUNC08G19810, OPUNC03G37620, OPUNC08G01960, OPUNC02G03020, OPUNC03G31910, OPUNC04G10490, OPUNC01G40680, OPUNC12G11050, OPUNC05G19940, EPlOPUG00000002615, OPUNC06G16390, OPUNC03G32490, OPUNC04G27400, OPUNC07G19270, OPUNC06G00590,
OPUNC09G04300, OPUNC07G24290, OPUNC01G02430, OPUNC09G16220, OPUNC03G03970, OPUNC02G21820, OPUNC12G03790, OPUNC04G26660, OPUNC09G17730, OPUNC01G35610, OPUNC08G21590, OPUNC01G39730, OPUNC05G09340, OPUNC03G19400, OPUNC01G34160, OPUNC01G26860, OPUNC08G18270, OPUNC12G12860, OPUNC09G18790, OPUNC01G11410, EPlOPUG00000000205, OPUNC10G11490, OPUNC04G04850, OPUNC06G19150, OPUNC11G06210,
OPUNC03G16690, OPUNC06G20000, OPUNC11G06330, EPlOPUG00000004606, OPUNC12G03250, OPUNC02G17980, OPUNC04G19450, OPUNC09G03820, OPUNC04G12070, OPUNC10G06080, OPUNC03G28560, OPUNC04G16820, OPUNC02G22080, OPUNC01G15280, OPUNC05G17250, OPUNC04G10130, OPUNC09G11030, OPUNC05G22490, OPUNC10G13390, OPUNC03G35720, OPUNC08G03920, EPlOPUG00000005100, OPUNC02G11150, EPlOPUG00000000273, OPUNC07G12330,
OPUNC08G19400, OPUNC10G10640, OPUNC03G06120, OPUNC04G02610, OPUNC07G04060, EPlOPUG00000005108, OPUNC07G04380, OPUNC11G03960, OPUNC06G23510, OPUNC07G21040, OPUNC09G10500, OPUNC07G06710, OPUNC12G07000, OPUNC08G04700, OPUNC04G13430, OPUNC09G07120, EPlOPUG00000002899, OPUNC10G10880, OPUNC08G07950, OPUNC03G36590, OPUNC01G20570, OPUNC03G32880, OPUNC01G44410, OPUNC04G20760, OPUNC09G14590,
EPlOPUG00000003289, OPUNC02G16960, OPUNC06G20010, OPUNC11G13430, OPUNC05G20490, OPUNC01G34180, OPUNC03G30180, OPUNC05G12440, OPUNC03G02640, OPUNC09G07290, OPUNC08G20730, EPlOPUG00000000542, OPUNC05G25520, OPUNC05G19780, OPUNC09G18460, OPUNC04G21050, EPlOPUG00000001575, OPUNC03G27860, OPUNC01G12920, OPUNC08G15560, OPUNC11G20130, OPUNC03G14950, OPUNC03G22390, OPUNC03G13410, OPUNC04G11510,
OPUNC02G34180, OPUNC03G24490, OPUNC11G17300, OPUNC05G01380, OPUNC02G31840, OPUNC10G13650, EPlOPUG00000004365, OPUNC05G11050, OPUNC02G32540, OPUNC05G06250, OPUNC06G18920, OPUNC01G16790, OPUNC04G04930, OPUNC08G08550, OPUNC02G17650, OPUNC03G16250, OPUNC01G43760, OPUNC06G09400, OPUNC09G07690, OPUNC02G24610, OPUNC05G08590, OPUNC02G23040, OPUNC01G22270, EPlOPUG00000004341, OPUNC06G04890,
OPUNC12G01040, OPUNC02G21040, OPUNC11G05300, OPUNC02G26590, OPUNC08G15690, OPUNC10G04550, OPUNC09G14200, OPUNC11G06180, OPUNC06G07830, OPUNC06G24640, OPUNC07G08700, OPUNC01G19520, OPUNC01G10420, OPUNC07G20920, OPUNC04G25340, OPUNC09G03070, OPUNC01G02620, OPUNC09G11640, OPUNC08G01590, OPUNC01G03410, OPUNC01G21320, OPUNC02G24380, OPUNC05G05780, OPUNC05G19330, OPUNC02G15480,
OPUNC07G09100, OPUNC03G23820, OPUNC05G03440, OPUNC06G17950, EPlOPUG00000003535, OPUNC01G34250, OPUNC05G10770, EPlOPUG00000000220, OPUNC07G10710, OPUNC09G13070, OPUNC01G28550, OPUNC05G11300, OPUNC07G25570, OPUNC10G17490, OPUNC10G18300, OPUNC04G21930, OPUNC05G06380, OPUNC01G34860, OPUNC02G29900, OPUNC01G26540, OPUNC01G01420, OPUNC11G16670, OPUNC09G12270, OPUNC03G36850, OPUNC09G11430,
OPUNC06G00220, OPUNC03G33040, OPUNC05G03950, OPUNC05G11860, OPUNC01G11150, OPUNC10G12500, OPUNC06G10130, OPUNC05G19980, OPUNC02G17100, OPUNC03G13900, OPUNC02G34770, OPUNC01G30820, OPUNC08G13380, OPUNC08G21870, OPUNC07G22010, OPUNC03G02540, OPUNC07G13120, OPUNC03G12170, OPUNC03G11090, OPUNC05G04020, OPUNC01G36190, OPUNC02G32580, OPUNC06G14670, OPUNC01G04480, OPUNC02G31430,
OPUNC03G28950, OPUNC12G17920, OPUNC02G23460, OPUNC02G20600, OPUNC04G01880, OPUNC02G15390, OPUNC08G17460, OPUNC04G24680, OPUNC04G09030, OPUNC01G23340, EPlOPUG00000002085, OPUNC03G34510, OPUNC07G10740, OPUNC01G22570, EPlOPUG00000000242, OPUNC09G16370, OPUNC07G10120, OPUNC03G13100, EPlOPUG00000005036, OPUNC03G35040, OPUNC05G16840, OPUNC01G10850, OPUNC03G12480, OPUNC02G29140, OPUNC02G18870,
OPUNC02G06140, OPUNC10G07280, OPUNC09G07880, OPUNC05G03420, OPUNC02G30900, OPUNC02G33680, OPUNC01G15120, OPUNC10G01630, OPUNC01G19940, OPUNC10G15110, OPUNC08G09490, OPUNC03G32050, OPUNC03G20720, OPUNC01G42480, OPUNC07G01310, OPUNC01G33140, OPUNC07G25730, OPUNC07G16040, OPUNC09G16030, OPUNC11G07910, OPUNC01G14100, OPUNC09G08280, EPlOPUG00000002643, OPUNC02G26770, OPUNC02G32210,
OPUNC12G15510, OPUNC03G29470, OPUNC03G28480, OPUNC03G14970, OPUNC03G21870, OPUNC03G13930, OPUNC01G02670, OPUNC05G12380, OPUNC12G14810, EPlOPUG00000004928, OPUNC02G30020, OPUNC03G00110, OPUNC07G13680, OPUNC03G08330, OPUNC11G04830, OPUNC02G06020, OPUNC05G16940, OPUNC02G24120, OPUNC07G16340, OPUNC12G12850, OPUNC11G12030, OPUNC05G15090, OPUNC03G11620, OPUNC08G21400, OPUNC03G27800,
OPUNC05G08170, OPUNC01G38320, OPUNC04G10260, OPUNC05G25030, OPUNC03G18610, OPUNC08G20670, OPUNC08G07900, OPUNC01G31840, OPUNC01G25970, OPUNC04G23830, OPUNC03G13810, OPUNC07G17980, OPUNC03G25270, OPUNC08G03120, OPUNC01G25580, OPUNC05G16910, OPUNC03G33770, OPUNC03G26650, OPUNC05G13940, OPUNC02G01440, OPUNC04G20720, OPUNC09G11990, OPUNC01G41500, OPUNC03G13320, OPUNC02G31850,
OPUNC01G41590, OPUNC09G16000, OPUNC02G28220, OPUNC10G14480, OPUNC01G36080, OPUNC08G15470, OPUNC04G27910, OPUNC10G17060, OPUNC02G16010, OPUNC01G33890, OPUNC07G23870, EPlOPUG00000004806, OPUNC04G28550, OPUNC03G27240, OPUNC06G17230, OPUNC01G40420, OPUNC09G02660, OPUNC06G19130, OPUNC03G11810, OPUNC09G06460, OPUNC10G17920, OPUNC05G14480, OPUNC06G04700, OPUNC05G14140, OPUNC04G23040

Regulon: OPUNC03G29850 targets
